Organism: Desulfoplanes formicivorans. Proteins placed by automatic annotation (unreviewed entries).

Sub-pathway: dimethylallyl diphosphate from (2E)-4-hydroxy-3-methylbutenyl diphosphate
Step 1 of 1: 4-hydroxy-3-methylbut-2-enyl diphosphate reductase (EC 1.17.7.4). Genes: ispH (DPF_1776, A0A194AJ11)
  isopentenyl diphosphate + 2 oxidized [2Fe-2S]-[ferredoxin] + H2O = (2E)-4-hydroxy-3-methylbut-2-enyl diphosphate + 2 reduced [2Fe-2S]-[ferredoxin] + 2 H(+) [RHEA:24488]
  dimethylallyl diphosphate + 2 oxidized [2Fe-2S]-[ferredoxin] + H2O = (2E)-4-hydroxy-3-methylbut-2-enyl diphosphate + 2 reduced [2Fe-2S]-[ferredoxin] + 2 H(+) [RHEA:24825]

Pathway: dimethylallyl diphosphate biosynthesis (isoprenoid biosynthesis) in Desulfoplanes formicivorans.
